Organism: Escherichia coli Nissle 1917
Source: ECOL316435-WGSCyc 22.0 (computationally predicted pathway/genome database)

Reactions in order:
1. N-acetylneuraminate => N-acetyl-D-mannosamine + pyruvate (EC 4.1.3.3)
   enzyme: N-acetylneuraminate lyase, encoded by GNBM-1424, GNBM-4699
2. N-acetyl-D-mannosamine + ATP => H+ + N-acetyl-D-mannosamine-6-phosphate + ADP (EC 2.7.1.60)
   enzyme: N-acetylmannosamine kinase, encoded by GNBM-1421, GNBM-4698
3. N-acetyl-D-mannosamine-6-phosphate <=> N-acetyl-D-glucosamine 6-phosphate (EC 5.1.3.9)
   enzyme: N-acetylmannosamine-6-phosphate 2-epimerase, encoded by GNBM-1422
4. N-acetyl-D-glucosamine 6-phosphate + H2O => D-glucosamine 6-phosphate + acetate (EC 3.5.1.25)
   enzyme: N-acetylgalactosamine-6-phosphate deacetylase, encoded by GNBM-1345
   enzyme: N-acetylglucosamine-6-phosphate deacetylase, encoded by GNBM-1753
5. D-glucosamine 6-phosphate + H2O => H+ + ammonia + D-fructose 6-phosphate (EC 3.5.99.6)
   enzyme: Glucosamine-6-phosphate deaminase, encoded by GNBM-1754

Genes (8): GNBM-1424, GNBM-4699, GNBM-1421, GNBM-4698, GNBM-1422, GNBM-1345, GNBM-1753, GNBM-1754

This is the pathway superpathway of N-acetylglucosamine, N-acetylmannosamine and N-acetylneuraminate degradation

Identifier: GLCMANNANAUT-PWY
Synonyms: N-acetylglucosamine, N-acetylmannosamine and N-acetylneuraminic acid dissimilation
Pathway class: Amines and Polyamines Degradation
Sub-pathways: N-acetylneuraminate and N-acetylmannosamine degradation; N-acetylglucosamine degradation I
Evidence: computational
